# Peaxi162Scf00634g00032 targets

Organism: Petunia axillaris
Source: PlantRegMap
Method: promoter scan with the factor's binding motif, no further support

Genes with the motif in their promoter (356):
Peaxi162Scf00057g00141, Peaxi162Scf00017g00911, Peaxi162Scf03028g00014, Peaxi162Scf00132g00037, Peaxi162Scf00045g01332, Peaxi162Scf00285g00821, Peaxi162Scf01007g00110, Peaxi162Scf00952g00110, Peaxi162Scf00175g00113, Peaxi162Scf00106g00620, Peaxi162Scf00003g04132, Peaxi162Scf00171g00094, Peaxi162Scf00411g00710, Peaxi162Scf00993g00024, Peaxi162Scf01502g00007, Peaxi162Scf00367g00519, Peaxi162Scf00828g00019, Peaxi162Scf00526g00520, Peaxi162Scf00418t00081, Peaxi162Scf00023g01214, Peaxi162Scf00747g00121, Peaxi162Scf00007g01118, Peaxi162Scf00710g00526, Peaxi162Scf00592g00003, Peaxi162Scf00102g01135,
Peaxi162Scf00010g00107, Peaxi162Scf00002g01511, Peaxi162Scf01130g00215, Peaxi162Scf00021t00121, Peaxi162Scf00176g01638, Peaxi162Scf00458g00318, Peaxi162Scf00721g00011, Peaxi162Scf00082g00025, Peaxi162Scf00344g01910, Peaxi162Scf00232g00116, Peaxi162Scf00062g01917, Peaxi162Scf00009g00245, Peaxi162Scf01294g00230, Peaxi162Scf00215g01214, Peaxi162Scf00009g00042, Peaxi162Scf03917g00006, Peaxi162Scf00227g00310, Peaxi162Scf00188g01224, Peaxi162Scf00417g01341, Peaxi162Scf00016g02323, Peaxi162Scf00665g00126, Peaxi162Scf00405g00148, Peaxi162Scf00047g01629, Peaxi162Scf00078g00244, Peaxi162Scf00001g00352,
Peaxi162Scf00328g00616, Peaxi162Scf00919g00310, Peaxi162Scf00444g00412, Peaxi162Scf00129g00640, Peaxi162Scf00028g00194, Peaxi162Scf00445g00422, Peaxi162Scf00118g01923, Peaxi162Scf01845g00008, Peaxi162Scf00231g00024, Peaxi162Scf00231g01017, Peaxi162Scf00073g02119, Peaxi162Scf00000t00141, Peaxi162Scf00386g00526, Peaxi162Scf00005t00252, Peaxi162Scf00984g00024, Peaxi162Scf01044g00028, Peaxi162Scf00129g00515, Peaxi162Scf01149g00213, Peaxi162Scf00259g00045, Peaxi162Scf00064g00526, Peaxi162Scf00131g00209, Peaxi162Scf00880g00018, Peaxi162Scf00405g01326, Peaxi162Scf00034g00145, Peaxi162Scf00507g00007,
Peaxi162Scf00051g00317, Peaxi162Scf00063g00023, Peaxi162Scf00363g00826, Peaxi162Scf00211g00105, Peaxi162Scf00023g00142, Peaxi162Scf00234g00910, Peaxi162Scf00770g00002, Peaxi162Scf00045g00422, Peaxi162Scf00174g10025, Peaxi162Scf00325g00811, Peaxi162Scf00013g00429, Peaxi162Scf00002g02411, Peaxi162Scf00109g00015, Peaxi162Scf00016g02736, Peaxi162Scf00658g00067, Peaxi162Scf01365g00027, Peaxi162Scf00682g00114, Peaxi162Scf00072g00012, Peaxi162Scf00025g00312, Peaxi162Scf00300g00058, Peaxi162Scf00009g01815, Peaxi162Scf00119g01017, Peaxi162Scf00248g01414, Peaxi162Scf00129g00003, Peaxi162Scf00411t00051,
Peaxi162Scf00290g00510, Peaxi162Scf01086g00156, Peaxi162Scf00294g00813, Peaxi162Scf00323g00112, Peaxi162Scf00012g00102, Peaxi162Scf00396g01316, Peaxi162Scf00126g01620, Peaxi162Scf00235g00424, Peaxi162Scf00173g01210, Peaxi162Scf00413g00514, Peaxi162Scf01732g00010, Peaxi162Scf00592g00443, Peaxi162Scf00185t00081, Peaxi162Scf00684g00013, Peaxi162Scf00054g00182, Peaxi162Scf00193g00730, Peaxi162Scf00154g00716, Peaxi162Scf01051g00136, Peaxi162Scf39498g00008, Peaxi162Scf00280g01014, Peaxi162Scf00141g00130, Peaxi162Scf00389g00936, Peaxi162Scf00136t00101, Peaxi162Scf00450g00854, Peaxi162Scf00081g00274,
Peaxi162Scf00308g00051, Peaxi162Scf00118g00214, Peaxi162Scf00553g00033, Peaxi162Scf00016g02837, Peaxi162Scf00013g01119, Peaxi162Scf00841t00031, Peaxi162Scf00038g02341, Peaxi162Scf00064g01819, Peaxi162Scf00228g00041, Peaxi162Scf00444g00247, Peaxi162Scf00528g00419, Peaxi162Scf00955t00011, Peaxi162Scf00109g00019, Peaxi162Scf00258g00816, Peaxi162Scf00320g00512, Peaxi162Scf00294g00032, Peaxi162Scf00740g00325, Peaxi162Scf00047g02233, Peaxi162Scf00103g00031, Peaxi162Scf00137g00157, Peaxi162Scf01535t00001, Peaxi162Scf00183g01416, Peaxi162Scf00705g00018, Peaxi162Scf00225g00527, Peaxi162Scf00434g00013,
Peaxi162Scf00006g00353, Peaxi162Scf00835g00317, Peaxi162Scf00002g00389, Peaxi162Scf00585g00318, Peaxi162Scf00082g00122, Peaxi162Scf00423g00131, Peaxi162Scf00177g00063, Peaxi162Scf00049g00217, Peaxi162Scf00331g01112, Peaxi162Scf00199g00027, Peaxi162Scf00305g00515, Peaxi162Scf00180g00711, Peaxi162Scf00225g00024, Peaxi162Scf00469g00224, Peaxi162Scf00003g02541, Peaxi162Scf00472g00039, Peaxi162Scf00002g00374, Peaxi162Scf00480g00032, Peaxi162Scf00058g02410, Peaxi162Scf00128g01541, Peaxi162Scf00211g01010, Peaxi162Scf00079g00089, Peaxi162Scf00023g02811, Peaxi162Scf00294g00211, Peaxi162Scf00014g01819,
Peaxi162Scf00309g00334, Peaxi162Scf00167g01017, Peaxi162Scf00119g00126, Peaxi162Scf00029g03211, Peaxi162Scf00717g00315, Peaxi162Scf00821t00041, Peaxi162Scf00485g00072, Peaxi162Scf00358g01210, Peaxi162Scf00167g01016, Peaxi162Scf00423g00725, Peaxi162Scf00030g00816, Peaxi162Scf01310g00114, Peaxi162Scf00111g00820, Peaxi162Scf00115g00059, Peaxi162Scf00045g00321, Peaxi162Scf00231g00034, Peaxi162Scf01972g00022, Peaxi162Scf00685g00074, Peaxi162Scf00037g00515, Peaxi162Scf00450g00736, Peaxi162Scf00648g00313, Peaxi162Scf00281g00042, Peaxi162Scf00174g00027, Peaxi162Scf00450g00124, Peaxi162Scf00069g02139,
Peaxi162Scf00128g00625, Peaxi162Scf00938g00428, Peaxi162Scf00097g01218, Peaxi162Scf00120g00014, Peaxi162Scf00268g01426, Peaxi162Scf00007g01411, Peaxi162Scf00193g00031, Peaxi162Scf00045g00413, Peaxi162Scf00245g00914, Peaxi162Scf00010g01113, Peaxi162Scf00103g01918, Peaxi162Scf00751g00224, Peaxi162Scf01055g00214, Peaxi162Scf03917g00007, Peaxi162Scf01056g10028, Peaxi162Scf00075g00085, Peaxi162Scf00683g00033, Peaxi162Scf00168g00086, Peaxi162Scf00159g00123, Peaxi162Scf00002g00375, Peaxi162Scf00030g00127, Peaxi162Scf00361g00062, Peaxi162Scf00997g00111, Peaxi162Scf00926g00028, Peaxi162Scf00207g01365,
Peaxi162Scf00449g00019, Peaxi162Scf00215g00125, Peaxi162Scf01425t00011, Peaxi162Scf01294g00125, Peaxi162Scf08173g00001, Peaxi162Scf00520g00117, Peaxi162Scf00038g01135, Peaxi162Scf00128g01540, Peaxi162Scf00116g00214, Peaxi162Scf00643g00113, Peaxi162Scf00076g00071, Peaxi162Scf00047g00214, Peaxi162Scf00092g01019, Peaxi162Scf01152g00021, Peaxi162Scf02085g00002, Peaxi162Scf01221g00028, Peaxi162Scf00443g00058, Peaxi162Scf00099g00076, Peaxi162Scf01211g00016, Peaxi162Scf00022g00015, Peaxi162Scf00421g00710, Peaxi162Scf01270g00125, Peaxi162Scf00415g00043, Peaxi162Scf00393g00098, Peaxi162Scf00643g00063,
Peaxi162Scf00055t00241, Peaxi162Scf00608g00323, Peaxi162Scf00247g00720, Peaxi162Scf00095g00111, Peaxi162Scf00700g00051, Peaxi162Scf00152t00152, Peaxi162Scf00568g00416, Peaxi162Scf00842g00430, Peaxi162Scf01105g00015, Peaxi162Scf00001t00051, Peaxi162Scf00084g00119, Peaxi162Scf03648g00019, Peaxi162Scf00002g01219, Peaxi162Scf00104g00129, Peaxi162Scf00258g00008, Peaxi162Scf00126g00242, Peaxi162Scf00933g00023, Peaxi162Scf00024g01924, Peaxi162Scf00105g01432, Peaxi162Scf00995g00325, Peaxi162Scf00141g01026, Peaxi162Scf00740t00001, Peaxi162Scf00019g02116, Peaxi162Scf01000g00123, Peaxi162Scf00337g00314,
Peaxi162Scf00654g00610, Peaxi162Scf00333g00072, Peaxi162Scf00363g00327, Peaxi162Scf00388g01015, Peaxi162Scf00579g00010, Peaxi162Scf00300g00083, Peaxi162Scf00362g00836, Peaxi162Scf00420g00510, Peaxi162Scf01343g10012, Peaxi162Scf00119g00811, Peaxi162Scf01211g00143, Peaxi162Scf00025g02910, Peaxi162Scf00069g01330, Peaxi162Scf00015g00945, Peaxi162Scf00121g02449, Peaxi162Scf00471g00018, Peaxi162Scf00128g01332, Peaxi162Scf00109g00031, Peaxi162Scf00579g00018, Peaxi162Scf00932g00218, Peaxi162Scf00626g00062, Peaxi162Scf00171g00132, Peaxi162Scf00152g01526, Peaxi162Scf00740g00141, Peaxi162Scf00102g00166,
Peaxi162Scf00437g00630, Peaxi162Scf01169t00021, Peaxi162Scf00374g00321, Peaxi162Scf00341g00515, Peaxi162Scf00075g01414, Peaxi162Scf00236g00034, Peaxi162Scf00478g00017, Peaxi162Scf00122g00087, Peaxi162Scf00168g00074, Peaxi162Scf00053g01412, Peaxi162Scf00103g01924, Peaxi162Scf00042g00041, Peaxi162Scf00373g00410, Peaxi162Scf00855g00029, Peaxi162Scf00548g00659, Peaxi162Scf00619g00214, Peaxi162Scf00362g00244, Peaxi162Scf00117g00118, Peaxi162Scf00081t00201, Peaxi162Scf00043t00101, Peaxi162Scf00500g00116, Peaxi162Scf00888g00116, Peaxi162Scf00703g00231, Peaxi162Scf01164g00020, Peaxi162Scf00033g00086,
Peaxi162Scf00585g01018, Peaxi162Scf00201g00425, Peaxi162Scf00679g00002, Peaxi162Scf00677g00012, Peaxi162Scf00615g00065, Peaxi162Scf00065g00322, Peaxi162Scf01113g00013, Peaxi162Scf00057g01112, Peaxi162Scf00087g00014, Peaxi162Scf00064g00054, Peaxi162Scf00191g01313, Peaxi162Scf00563g00526, Peaxi162Scf00493g00012, Peaxi162Scf00404g00108, Peaxi162Scf01390g00031, Peaxi162Scf00041g00165, Peaxi162Scf00271g00039, Peaxi162Scf00051g00105, Peaxi162Scf00294g00213, Peaxi162Scf00000g00571, Peaxi162Scf00468g00719, Peaxi162Scf00484g00018, Peaxi162Scf00428g00418, Peaxi162Scf00004g02331, Peaxi162Scf00229g00108,
Peaxi162Scf00069g00093, Peaxi162Scf00015g00721, Peaxi162Scf00437g00069, Peaxi162Scf00188g01031, Peaxi162Scf00188g01013, Peaxi162Scf00066g01519
